Organism: Mycolicibacterium arabiense. Proteins placed by automatic annotation (unreviewed entries).

Sub-pathway: 1,4-dihydroxy-2-naphthoate from chorismate
Step 2 of 7: 2-succinyl-5-enolpyruvyl-6-hydroxy-3-cyclohexene-1-carboxylic-acid synthase (EC 2.2.1.9). Genes: menD (MARA_30170, A0A7I7S017)
  isochorismate + 2-oxoglutarate + H(+) = 5-enolpyruvoyl-6-hydroxy-2-succinyl-cyclohex-3-ene-1-carboxylate + CO2 [RHEA:25593]
Step 4 of 7: o-succinylbenzoate synthase (EC 4.2.1.113). Genes: menC_2 (MARA_30220, A0A7I7RY43)
  (1R,6R)-6-hydroxy-2-succinyl-cyclohexa-2,4-diene-1-carboxylate = 2-succinylbenzoate + H2O [RHEA:10196]
Step 6 of 7: 1,4-dihydroxy-2-naphthoyl-CoA synthase (EC 4.1.3.36). Genes: menB (MARA_30340, A0A7I7RZX9)
  2-succinylbenzoyl-CoA + H(+) = 1,4-dihydroxy-2-naphthoyl-CoA + H2O [RHEA:26562]

Pathway: 1,4-dihydroxy-2-naphthoate biosynthesis (quinol/quinone metabolism) in Mycolicibacterium arabiense.
